sphingolipid biosynthesis (plants)

Organism: Zea mays Ki11
Source: MaizeGDB_E2P2_Ki11 E2P2 pathway table (computationally predicted pathway/genome database)

Steps:
1. H+ + L-serine + palmitoyl-CoA => CO2 + 3-dehydrosphinganine + coenzyme A (EC 2.3.1.50; SERINE-C-PALMITOYLTRANSFERASE-RXN)
   enzyme: serine C-palmitoyltransferase, encoded by Zm00030ab011110, Zm00030ab029830, Zm00030ab033780, Zm00030ab033790, Zm00030ab065290, Zm00030ab089050, Zm00030ab089060, Zm00030ab089750, Zm00030ab113080, Zm00030ab134710, Zm00030ab167680, Zm00030ab169520, Zm00030ab170610, Zm00030ab170630, Zm00030ab178560, Zm00030ab238060, Zm00030ab257730, Zm00030ab279330, Zm00030ab355660, Zm00030ab366300, Zm00030ab395730, Zm00030ab401190, Zm00030ab442080, Zm00030ab447480
2. 3-dehydrosphinganine + NADPH + H+ => sphinganine + NADP+ (EC 1.1.1.102; 3-DEHYDROSPHINGANINE-REDUCTASE-RXN)
   enzyme: 3-dehydrosphinganine reductase, encoded by Zm00030ab189260, Zm00030ab253540
3. sphinganine + an acyl-CoA => a dihydroceramide + coenzyme A + H+ (EC 2.3.1.24; RXN-7792)
   no enzyme is linked to this step in the database
4. a dihydroceramide + a sterol 3-glucoside => a β-D-glucosyl-N-acylsphinganine + a sterol (EC 2.4.1; RXN-7801)
   no enzyme is linked to this step in the database
5. UDP-α-D-glucose + a dihydroceramide => a β-D-glucosyl-N-acylsphinganine + UDP + H+ (EC 2.4.1.80; RXN-7793)
   enzyme: ceramide glucosyltransferase, encoded by Zm00030ab367820
   follows step 3
6. a β-D-glucosyl-N-acylsphinganine + dioxygen + 2 ferrocytochrome b5 + 2 H+ => a β-D-glucosyl-N-acylsphingosine + 2 ferricytochrome b5 + 2 H2O (EC 1.14.19.17; RXN-11341)
   enzyme: sphingolipid 4-desaturase, encoded by Zm00030ab075270, Zm00030ab390280, Zm00030ab427670
   follows step 4
7. a dihydroceramide + dioxygen + 2 ferrocytochrome b5 + 2 H+ => a (C18)-phytoceramide + H2O + 2 ferricytochrome b5 (EC 1.14.18.5; RXN-14250)
   no enzyme is linked to this step in the database
   follows step 3
8. a (C18)-phytoceramide + dioxygen + 2 ferrocytochrome b5 + 2 H+ => an (8E)-4-hydroxysphing-8-enine ceramide + 2 ferricytochrome b5 + 2 H2O (EC 1.14.19.29; RXN-7798)
   enzyme: sphingolipid 8-(E/Z)-desaturase, encoded by Zm00030ab098200, Zm00030ab311420
9. a dihydroceramide + ATP => a dihydroceramide 1-phosphate + ADP + H+ (EC 2.7.1.138; RXN-7799)
   enzyme: ceramide kinase, encoded by Zm00030ab187180
   follows step 3
10. a dihydroceramide + dioxygen + 2 ferrocytochrome b5 + 2 H+ => a (2'R)-2'-hydroxydihydroceramide + 2 ferricytochrome b5 + H2O (EC 1.14.18.7; RXN-7796)
   enzyme: dihydroceramide fatty acyl 2-hydroxylase, encoded by Zm00030ab032730, Zm00030ab059460
   follows step 3
11. a 1-phosphatidyl-1D-myo-inositol + a dihydroceramide => an inositol phosphodihydroceramide + a 1,2-diacyl-sn-glycerol (EC 2.7.1; RXN-7795)
   no enzyme is linked to this step in the database
   follows step 3
12. sphinganine + ATP => H+ + sphinganine 1-phosphate + ADP (EC 2.7.1.91; SPHINGANINE-KINASE-RXN)
   enzyme: sphingosine kinase, encoded by Zm00030ab043490, Zm00030ab106800, Zm00030ab173090, Zm00030ab310840, Zm00030ab326460, Zm00030ab351720, Zm00030ab431770
   follows step 2
13. sphinganine + dioxygen + 2 ferrocytochrome b5 + 2 H+ => phytosphingosine + H2O + 2 ferricytochrome b5 (EC 1.14.18.5; RXN3O-1380)
   enzyme: sphingolipid C4-monooxygenase, encoded by Zm00030ab049380, Zm00030ab109840, Zm00030ab157960, Zm00030ab170130, Zm00030ab192510, Zm00030ab195660, Zm00030ab203020, Zm00030ab256380, Zm00030ab256880, Zm00030ab280370, Zm00030ab293020, Zm00030ab293780, Zm00030ab362100, Zm00030ab374620
   follows step 2

Genes (56): Zm00030ab011110, Zm00030ab029830, Zm00030ab033780, Zm00030ab033790, Zm00030ab065290, Zm00030ab089050, Zm00030ab089060, Zm00030ab089750, Zm00030ab113080, Zm00030ab134710, Zm00030ab167680, Zm00030ab169520, Zm00030ab170610, Zm00030ab170630, Zm00030ab178560, Zm00030ab238060, Zm00030ab257730, Zm00030ab279330, Zm00030ab355660, Zm00030ab366300, Zm00030ab395730, Zm00030ab401190, Zm00030ab442080, Zm00030ab447480, Zm00030ab189260, Zm00030ab253540, Zm00030ab367820, Zm00030ab075270, Zm00030ab390280, Zm00030ab427670, Zm00030ab098200, Zm00030ab311420, Zm00030ab187180, Zm00030ab032730, Zm00030ab059460, Zm00030ab043490, Zm00030ab106800, Zm00030ab173090, Zm00030ab310840, Zm00030ab326460, Zm00030ab351720, Zm00030ab431770, Zm00030ab049380, Zm00030ab109840, Zm00030ab157960, Zm00030ab170130, Zm00030ab192510, Zm00030ab195660, Zm00030ab203020, Zm00030ab256380, Zm00030ab256880, Zm00030ab280370, Zm00030ab293020, Zm00030ab293780, Zm00030ab362100, Zm00030ab374620

Identifier: PWY-5129
Synonyms: ceramide biosynthesis (plants)
Pathway class: Sphingolipid Biosynthesis
Evidence in the reference record: computational

Summary (from the reference record of this pathway):
General Background Sphingolipids are ubiquitous components of eukaryotic cells. They are composed of a long-chain base (amino alcohol), an amide linked fatty acyl chain, and a polar head. The predominant long-chain bases in plants are C18 amino alcohols, with sphinganine, 4-hydroxysphinganine, and 4-hydroxy-8-sphingenine being the prevalent long-chain bases. Whilst, the prevalent long-chain bases of many mammalian sphingolipids, sphingosine (4-sphingenine), is found only in trace amounts in plants. The predominant fatty acyl chains in plants are alpha-hydroxy fatty acids, with saturated C22 to C26 hydroxy fatty acyl chains, especially 2-hydroxylignoceric acid, are the most common ones. Ceramide (without a polar head group), glucosylceramide, and derivatives of inositolphosphorylceramide are the predominant plant sphingolipids. Sphingomyelin, which has phosphocholine as the polar head group and is the major phosphosphingolipid in animals, has not been detected in plants. On the other hand, yeast contains exclusively inositolphosphorylceramides. Species- and tissue-specific diversity of the long-chain base and fatty acyl chain exists in plant glucosylceramides. In general, seed glucosylceramides are enriched with dihydroxy long-chain bases and C16 to C20 saturated hydroxy fatty acids. In contrast, leaves are enriched with trihydroxy long-chain bases and very long-chain (C20 to C26) saturated and monoenoic hydroxy fatty acids. Monoenoic hydroxyl fatty acids are predominantly found in glucosylceramides from cold hardy crops and Arabidopsis. It is estimated that sphingolipids account for up to 10% of total lipids in plants. Glucosylceramide is the major sphingolipid. It is a significant lipid component of the plant cell plasma and tonoplast. While our knowledge of sphingolipid functions are mainly learned from studies in mammals and yeast, plant sphingolipids are thought to serve as membrane structural components and signal molecules. About This Pathway Two mechanisms were shown for ceramide formation via condensation of a fatty acyl group with the amino group of a long chain base. One utilizes acyl-CoAs and is catalyzed by sphinganine N-acyltransferase, the other uses free fatty acids by ceramide synthase. The sphinganine N-acyltransferase route is most likely the major route in plants. The relative activity of sphinganine N-acyltransferase using acyl-CoA of varying chain length from 16 to 24 carbons parallel the distribution of fatty acyl chains in glucosylceramides from different plant sources. It suggests that sphinganine N-acyltransferase plays a key role in determining the respective acyl chain composition of naturally occurring plant glucosylceramides. Although hydroxylation of the long chain base can occur with free sphinganine, hydroxylation and desaturation of long chain bases, as well as alpha-hydroxylation of fatty acyl chains, occur primarily after the formation of ceramides.
